Ligases: forming carbon-oxygen bonds (EC 6.1) in the metabolic network rhea_KORVE of Koribacter versatilis (strain Ellin345)

- asparagine--tRNA ligase: tRNA(Asn) + L-asparagine + ATP <=> diphosphate + AMP + L-Asparaginyl-tRNA(Asn) [generic compartment 1]. Genes: Acid345_4597. EC 6.1.1.22
- alanine--tRNA ligase: tRNA(Ala) + L-alanine + ATP <=> diphosphate + AMP + L-Alanyl-tRNA(Ala) [generic compartment 1]. Genes: Acid345_3983. EC 6.1.1.7
- proline--tRNA ligase: tRNA(Pro) + L-proline + ATP <=> diphosphate + AMP + L-Prolyl-tRNA(Pro) [generic compartment 1]. Genes: Acid345_1063. EC 6.1.1.15
- histidine--tRNA ligase: tRNA(His) + L-histidine + ATP <=> diphosphate + AMP + L-Histidyl-tRNA(His) [generic compartment 1]. Genes: Acid345_1205. EC 6.1.1.21
- cysteine--tRNA ligase: tRNA(Cys) + ATP + L-cysteine <=> diphosphate + AMP + L-Cysteinyl-tRNA(Cys) [generic compartment 1]. Genes: Acid345_3992. EC 6.1.1.16
- glutamate--tRNA ligase: tRNA(Glu) + ATP + L-glutamate <=> diphosphate + AMP + L-Glutamyl-tRNA(Glu) [generic compartment 1]. Genes: Acid345_0051 or Acid345_0184. EC 6.1.1.17
